# Riboflavin metabolism - Micromonospora endophytica
KEGG pathway meno00740
Organism: Micromonospora endophytica (Prokaryotes > Bacteria > Actinomycetota > Micromonospora)
Projected from a reference pathway through KEGG orthologs, so not all of it need apply to this organism.
Class: Metabolism > Metabolism of cofactors and vitamins

Riboflavin biosynthesis, plants and bacteria, GTP => riboflavin/FMN/FAD (module M00125, complete in this genome)
1) GTP => 2,5-Diamino-6-(5-phospho-D-ribosylamino)pyrimidin-4(3H)-one. GTP + 4 H2O <=> Formate + 2,5-Diamino-6-(5-phospho-D-ribosylamino)pyrimidin-4(3H)-one + 2 Orthophosphate (R00425, EC 3.5.4.25). Catalysed by GTP cyclohydrolase II: ribA_2 (Jiend_59530); 3,4-dihydroxy 2-butanone 4-phosphate synthase / GTP cyclohydrolase II: ribA_1 (Jiend_05680).
2) 2,5-Diamino-6-(5-phospho-D-ribosylamino)pyrimidin-4(3H)-one => 5-Amino-6-(5'-phosphoribosylamino)uracil. 2,5-Diamino-6-(5-phospho-D-ribosylamino)pyrimidin-4(3H)-one + H2O <=> 5-Amino-6-(5'-phosphoribosylamino)uracil + Ammonia (R03459, EC 3.5.4.26). Catalysed by diaminohydroxyphosphoribosylaminopyrimidine deaminase / 5-amino-6-(5-phosphoribosylamino)uracil reductase: ribD (Jiend_05710).
3) 5-Amino-6-(5'-phosphoribosylamino)uracil => 5-Amino-6-(5'-phospho-D-ribitylamino)uracil. 5-Amino-6-(5'-phospho-D-ribitylamino)uracil + NADP+ <=> 5-Amino-6-(5'-phosphoribosylamino)uracil + NADPH + H+ (R03458, EC 1.1.1.193). Catalysed by diaminohydroxyphosphoribosylaminopyrimidine deaminase / 5-amino-6-(5-phosphoribosylamino)uracil reductase: ribD.
4) 5-Amino-6-(5'-phospho-D-ribitylamino)uracil => 5-Amino-6-(1-D-ribitylamino)uracil. 5-Amino-6-(5'-phospho-D-ribitylamino)uracil + H2O <=> 5-Amino-6-(1-D-ribitylamino)uracil + Orthophosphate (R07280, EC 3.1.3.104). Catalysed by FMN hydrolase / 5-amino-6-(5-phospho-D-ribitylamino)uracil phosphatase: Jiend_16090.
5) New starting compound: D-Ribulose 5-phosphate => L-3,4-Dihydroxybutan-2-one 4-phosphate. D-Ribulose 5-phosphate <=> L-3,4-Dihydroxybutan-2-one 4-phosphate + Formate (R07281, EC 4.1.99.12). Catalysed by 3,4-dihydroxy 2-butanone 4-phosphate synthase / GTP cyclohydrolase II: ribA_1.
6) 5-Amino-6-(1-D-ribitylamino)uracil + L-3,4-Dihydroxybutan-2-one 4-phosphate => 6,7-Dimethyl-8-(D-ribityl)lumazine. 5-Amino-6-(1-D-ribitylamino)uracil + L-3,4-Dihydroxybutan-2-one 4-phosphate <=> 6,7-Dimethyl-8-(D-ribityl)lumazine + 2 H2O + Orthophosphate (R04457, EC 2.5.1.78). Catalysed by 6,7-dimethyl-8-ribityllumazine synthase: ribE (Jiend_05670).
7) 6,7-Dimethyl-8-(D-ribityl)lumazine => Riboflavin. 2 6,7-Dimethyl-8-(D-ribityl)lumazine <=> Riboflavin + 5-Amino-6-(1-D-ribitylamino)uracil (R00066, EC 2.5.1.9). Catalysed by riboflavin synthase: Jiend_05700.
8) Riboflavin => FMN. ATP + Riboflavin <=> ADP + FMN (R00549, EC 2.7.1.26). Catalysed by riboflavin kinase / FMN adenylyltransferase: Jiend_12790.
9) FMN => FAD. ATP + FMN <=> Diphosphate + FAD (R00161, EC 2.7.7.2). Catalysed by riboflavin kinase / FMN adenylyltransferase: Jiend_12790.

Further reactions
* FMN => Riboflavin. FMN + H2O <=> Riboflavin + Orthophosphate (R00548, EC 3.1.3.102). Catalysed by FMN hydrolase / 5-amino-6-(5-phospho-D-ribitylamino)uracil phosphatase: Jiend_16090.
* Dimethylallyl phosphate + Reduced FMN => Prenylated FMNH2. Dimethylallyl phosphate + Reduced FMN <=> Prenylated FMNH2 + Orthophosphate (R11225, EC 2.5.1.129). Catalysed by flavin prenyltransferase: ubiX (Jiend_25130).
* FMN => Reduced FMN. Reduced FMN + NADP+ <=> FMN + NADPH + H+ (R05706, EC 1.5.1.38). Catalysed by FMN reductase: Jiend_05380.

Compounds on the reference map, across all species
FAD; GTP; FMN; D-Ribulose 5-phosphate; Dimethylallyl diphosphate; Riboflavin; Ribitol; Reduced riboflavin; 5-Amino-6-(5'-phosphoribosylamino)uracil; 2,5-Diamino-6-(5-phospho-D-ribosylamino)pyrimidin-4(3H)-one; FADH2; Prenol; Lumichrome; Reduced FMN; Dimethylbenzimidazole; 6,7-Dimethyl-8-(D-ribityl)lumazine; 5-Amino-6-(5'-phospho-D-ribitylamino)uracil; 5-Amino-6-(1-D-ribitylamino)uracil; 7-Hydroxy-6-methyl-8-ribityllumazine; L-3,4-Dihydroxybutan-2-one 4-phosphate; 2-Amino-5-formylamino-6-(5-phospho-D-ribosylamino)pyrimidin-4(3H)-one; 2,5-Diamino-6-(5-phospho-D-ribitylamino)pyrimidin-4(3H)-one; Dimethylallyl phosphate; Prenylated FMNH2

Modules complete in this genome
* Riboflavin biosynthesis, plants and bacteria, GTP => riboflavin/FMN/FAD (M00125)

Related pathways
* Pentose phosphate pathway; Pentose and glucuronate interconversions; Purine metabolism; Porphyrin metabolism; Terpenoid backbone biosynthesis
